Sulfur metabolism in Chryseobacterium scophthalmum DSM 16779
Subsystem of EMBL GEMs Chryseobacterium scophthalmum DSM 16779, a genome-scale metabolic model of Chryseobacterium scophthalmum DSM 16779. It holds 3 reactions and 2 genes.
The model file names no subsystems; reactions are grouped by the subsystem or pathway that their identifiers have in BiGG, VMH, KEGG or MetaCyc, so a group may be only a fragment of its pathway.

- Adenosine 5'-phosphosulfate + Reduced thioredoxin -> AMP + 2 H+ + Sulfite + Oxidized thioredoxin in the cytosol. Adenosine 5'-phosphosulfate reductase; (EC 1.8.4.10), encoded by WP_074231670.1.
- Reduced FMN + O2 + Taurine -> Aminoacetaldehyde + FMN + H+ + H2O + Sulfite in the cytosol. FMNH2 dependent monooxygenase, no gene assigned.
- Aminoacetaldehyde + H2O + NAD+ -> Glycine + 2 H+ + NADH in the cytosol. Aminoacetaldehyde oxidation, encoded by WP_074230267.1.

Genes: WP_074230267.1, WP_074231670.1